Organism: Arabidopsis thaliana
Source: MapMan bin assignment (MapMan store resource 532)

Genes assigned to this bin (1):
- SOS4 (pfkB-like carbohydrate kinase family protein)

MapMan bin: External stimuli response > salinity > SOS (Salt Overly Sensitive) signalling pathway > pyridoxal kinase (SOS4/SNO1)
Identifier: 26.6.1.3
Parent bin: External stimuli response > salinity > SOS (Salt Overly Sensitive) signalling pathway
